(R)-pantothenate biosynthesis in Martelella mediterranea DSM 17316

Class: Cofactor biosynthesis. Proteins placed by automatic annotation (unreviewed entries).

Sub-pathway: (R)-pantoate from 3-methyl-2-oxobutanoate
Step 2 of 2: 2-dehydropantoate 2-reductase (EC 1.1.1.169). Genes: Mame_01617 (A0A1U9YZU0)
  (R)-pantoate + NADP(+) = 2-dehydropantoate + NADPH + H(+) [RHEA:16233]
